D-gluconate degradation in Gossypium barbadense

Class: Carbohydrate acid metabolism. Proteins placed by automatic annotation (unreviewed entries).

Member: gluconokinase (EC 2.7.1.12). Genes: ES319_D11G185100v1 (A0A5J5PBU8), ES319_A11G180400v1 (A0A5J5TS53)
  D-gluconate + ATP = 6-phospho-D-gluconate + ADP + H(+) [RHEA:19433]
